Murein Recycling in Chelonobacter oris 1662
Subsystem of EMBL GEMs Chelonobacter oris 1662, a genome-scale metabolic model of Chelonobacter oris 1662. It holds 28 reactions and 26 genes.
The model file names no subsystems; reactions are grouped by the subsystem or pathway that their identifiers have in BiGG, VMH, KEGG or MetaCyc, so a group may be only a fragment of its pathway.

- L-alanine-L-glutamate + H2O → L-Alanine + L-Glutamate in the cytosol. L-alanyl-gamma-L-glutamate peptidase (EC 3.4.13.18), encoded by WP_034617463.1.
- H2O + Two disacharide linked murein units, tripeptide crosslinked tetrapeptide (A2pm->D-ala) (middle of chain) → Two linked disacharide tetrapeptide and tripeptide murein units (uncrosslinked, middle of chain) in the periplasm. Murein D,D-endopeptidase (murein3px4p) (periplasm), encoded by WP_034616780.1 or WP_052122325.1.
- Two linked disacharide tetrapeptide and tripeptide murein units (uncrosslinked, middle of chain) → N-Acetyl-D-glucosamine(anhydrous)N-Acetylmuramyl-tripeptide + N-Acetyl-D-glucosamine(anhydrous)N-Acetylmuramyl-tetrapeptide in the periplasm. Murein lytic transglycosylase (murein4p3p) (periplasm), encoded by WP_034613468.1 or WP_034614999.1 or WP_034617590.1 or WP_034617936.1 or WP_052122483.1.
- N-Acetyl-D-glucosamine(anhydrous)N-Acetylmuramyl-tripeptide + H2O → L-alanine-D-glutamate-meso-2,6-diaminoheptanedioate + N-Acetyl-D-glucosamine(anhydrous)N-Acetylmuramic acid in the periplasm. N-Acetyl-D-glucosamine(anhydrous)N-Acetylmuramyl-tripeptide amidase (periplasm), encoded by WP_034613697.1.
- N-Acetyl-D-glucosamine(anhydrous)N-Acetylmuramic acid [periplasm] + H+ [periplasm] → N-Acetyl-D-glucosamine(anhydrous)N-Acetylmuramic acid [cytosol] + H+ [cytosol]. GlcNAc-anhMurNAc transport in via proton symport (periplasm), encoded by WP_034612560.1.
- N-Acetyl-D-glucosamine(anhydrous)N-Acetylmuramic acid + H2O → N-Acetyl-D-glucosamine + 1,6-anhydrous-N-Acetylmuramate in the cytosol. N-Acetyl-D-glucosamine(anhydrous)N-Acetylmuramyl beta -1,4-N-acetylglucosaminidase, encoded by WP_034616683.1.
- N-Acetyl-D-glucosamine + ATP → N-Acetyl-D-glucosamine 6-phosphate + ADP + H+ in the cytosol. N-acetylglucosamine kinase (EC 2.7.1.59), encoded by WP_034616834.1.
- 1,6-anhydrous-N-Acetylmuramate + ATP + H2O → N-acetylmuramate 6-phosphate + ADP + H+ in the cytosol. 1,6-anhydrous-N-Acetylmuramate kinase, encoded by WP_034616600.1.
- N-Acetyl-D-glucosamine(anhydrous)N-Acetylmuramyl-tripeptide [periplasm] + H+ [periplasm] → N-Acetyl-D-glucosamine(anhydrous)N-Acetylmuramyl-tripeptide [cytosol] + H+ [cytosol]. GlcNAc-anhMurNAc tripeptide transport in via proton symport (periplasm), encoded by WP_034612560.1.
- N-Acetyl-D-glucosamine(anhydrous)N-Acetylmuramyl-tripeptide + H2O → L-alanine-D-glutamate-meso-2,6-diaminoheptanedioate + N-Acetyl-D-glucosamine(anhydrous)N-Acetylmuramic acid in the cytosol. N-Acetyl-D-glucosamine(anhydrous)N-Acetylmuramyl-tripeptide amidase, encoded by WP_034616944.1.
- L-alanine-D-glutamate-meso-2,6-diaminoheptanedioate + ATP + UDP-N-acetylmuramate → ADP + H+ + Phosphate + UDP-N-acetylmuramoyl-L-alanyl-D-gamma-glutamyl-meso-2,6-diaminopimelate in the cytosol. UDP-N-acetylmuramate:L-alanyl-gamma-D-glutamyl-meso-diaminopimelate ligase, encoded by WP_034617939.1.
- N-Acetyl-D-glucosamine(anhydrous)N-Acetylmuramyl-tripeptide + H2O → N-Acetyl-D-glucosamine + 1,6-anhydrous-N-Acetylmuramyl-tripeptide in the cytosol. N-Acetyl-D-glucosamine(anhydrous)N-Acetylmuramyl-tripeptide beta -1,4-N-acetylglucosaminidase, encoded by WP_034616683.1.
- 1,6-anhydrous-N-Acetylmuramyl-tripeptide + H2O → L-alanine-D-glutamate-meso-2,6-diaminoheptanedioate + 1,6-anhydrous-N-Acetylmuramate in the cytosol. Anhydrous-N-Acetylmuramyl-tripeptide amidase, encoded by WP_034616944.1.
- N-Acetyl-D-glucosamine(anhydrous)N-Acetylmuramyl-tetrapeptide + H2O → L-alanine-D-glutamate-meso-2,6-diaminoheptanedioate-D-alanine + N-Acetyl-D-glucosamine(anhydrous)N-Acetylmuramic acid in the periplasm. N-Acetyl-D-glucosamine(anhydrous)N-Acetylmuramyl-tetrapeptide amidase (periplasm), encoded by WP_034613697.1.
- ATP [cytosol] + H2O [cytosol] + L-alanine-D-glutamate-meso-2,6-diaminoheptanedioate-D-alanine [periplasm] → L-alanine-D-glutamate-meso-2,6-diaminoheptanedioate-D-alanine [cytosol] + ADP [cytosol] + H+ [cytosol] + Phosphate [cytosol]. Tetrapeptide (LalaDgluMdapDala) transport via ABC system (periplasm), encoded by WP_034613444.1 and WP_034613447.1 and WP_034613449.1 and WP_034613452.1 and WP_034613455.1.
- L-alanine-D-glutamate-meso-2,6-diaminoheptanedioate-D-alanine + ATP + UDP-N-acetylmuramate → ADP + H+ + Phosphate + UDP-N-acetylmuramoyl-L-alanyl-D-gamma-glutamyl-meso-2,6-diaminopimelate-D-alanine in the cytosol. UDP-N-acetylmuramate:L-alanyl-gamma-D-glutamyl-meso-diaminopimelate-D-alanine ligase, encoded by WP_034617939.1.
- H2O + UDP-N-acetylmuramoyl-L-alanyl-D-gamma-glutamyl-meso-2,6-diaminopimelate-D-alanine → D-Alanine + UDP-N-acetylmuramoyl-L-alanyl-D-gamma-glutamyl-meso-2,6-diaminopimelate in the cytosol. UDP-N-acetylmuramoyl-L-alanyl-D-gamma-glutamyl-meso-2,6-diaminopimelate-D-alanine L,D-carboxypeptidase, no gene assigned.
- N-Acetyl-D-glucosamine(anhydrous)N-Acetylmuramyl-tetrapeptide [periplasm] + H+ [periplasm] → N-Acetyl-D-glucosamine(anhydrous)N-Acetylmuramyl-tetrapeptide [cytosol] + H+ [cytosol]. GlcNAc-anhMurNAc tetrapeptide transport in via proton symport (periplasm), encoded by WP_034612560.1.
- N-Acetyl-D-glucosamine(anhydrous)N-Acetylmuramyl-tetrapeptide + H2O → L-alanine-D-glutamate-meso-2,6-diaminoheptanedioate-D-alanine + N-Acetyl-D-glucosamine(anhydrous)N-Acetylmuramic acid in the cytosol. N-Acetyl-D-glucosamine(anhydrous)N-Acetylmuramyl-tetrapeptide amidase, encoded by WP_034616944.1.
- N-Acetyl-D-glucosamine(anhydrous)N-Acetylmuramyl-tetrapeptide + H2O → N-Acetyl-D-glucosamine + 1,6-anhydrous-N-Acetylmuramyl-tetrapeptide in the cytosol. N-Acetyl-D-glucosamine(anhydrous)N-Acetylmuramyl-tetrapeptide beta -1,4-N-acetylglucosaminidase, encoded by WP_034616683.1.
- 1,6-anhydrous-N-Acetylmuramyl-tetrapeptide + H2O → L-alanine-D-glutamate-meso-2,6-diaminoheptanedioate-D-alanine + 1,6-anhydrous-N-Acetylmuramate in the cytosol. Anhydrous-N-Acetylmuramyl-tetrapeptide amidase, encoded by WP_034616944.1.
- H2O + Two disacharide linked murein units, pentapeptide crosslinked tetrapeptide (A2pm->D-ala) (middle of chain) → Two linked disacharide pentapeptide and tetrapeptide murein units (uncrosslinked, middle of chain) in the periplasm. Murein D,D-endopeptidase (murein5px4p) (periplasm), encoded by WP_034616780.1 or WP_052122325.1.
- H2O + Three disacharide linked murein units (tetrapeptide crosslinked tetrapeptide (A2pm->D-ala) & tetrapeptide corsslinked tetrapeptide (A2pm->D-ala)) (middle of chain) → Three disacharide linked murein units (tetrapeptide crosslinked tetrapeptide (A2pm->D-ala), one uncrosslinked tetrapaptide) (middle of chain) in the periplasm. Murein D,D-endopeptidase (murein4px4px4p) (periplasm), encoded by WP_034616780.1 or WP_052122325.1.
- Three disacharide linked murein units (tetrapeptide crosslinked tetrapeptide (A2pm->D-ala), one uncrosslinked tetrapaptide) (middle of chain) → N-Acetyl-D-glucosamine(anhydrous)N-Acetylmuramyl-tetrapeptide + Two disacharide linked murein units, tetrapeptide corsslinked tetrapeptide (A2pm->D-ala) (middle of chain) in the periplasm. Murein lytic transglycosylase (murein4px4p4p) (periplasm), encoded by WP_034613468.1 or WP_034614999.1 or WP_034617590.1 or WP_034617936.1 or WP_052122483.1.
- H2O + Two disacharide linked murein units, tetrapeptide corsslinked tetrapeptide (A2pm->D-ala) (middle of chain) → Two linked disacharide tetrapeptide murein units (uncrosslinked, middle of chain) in the periplasm. Murein D,D-endopeptidase (murein4px4p) (periplasm), encoded by WP_034616780.1 or WP_052122325.1.
- Two linked disacharide tetrapeptide murein units (uncrosslinked, middle of chain) → 2 N-Acetyl-D-glucosamine(anhydrous)N-Acetylmuramyl-tetrapeptide in the periplasm. Murein lytic transglycosylase (murein4p4p) (periplasm), encoded by WP_034613468.1 or WP_034614999.1 or WP_034617590.1 or WP_034617936.1 or WP_052122483.1.
- H2O + Two disacharide linked murein units, pentapeptide corsslinked tripeptide (A2pm->A2pm) (middle of chain) → Two linked disacharide pentapeptide and tripeptide murein units (uncrosslinked, middle of chain) in the periplasm. Murein L,D-endopeptidase (murein5px3p) (periplasm), encoded by WP_034612653.1 or WP_034614628.1 or WP_034614956.1 or WP_034615456.1 or WP_052122407.1 or WP_084589922.1.
- Two linked disacharide tripeptide murein units (uncrosslinked, middle of chain) → 2 N-Acetyl-D-glucosamine(anhydrous)N-Acetylmuramyl-tripeptide in the periplasm. Murein lytic transglycosylase (murein3p3p) (periplasm), encoded by WP_034613468.1 or WP_034614999.1 or WP_034617590.1 or WP_034617936.1 or WP_052122483.1.

Genes: WP_034613444.1, WP_034613447.1, WP_034613449.1, WP_034613452.1, WP_034613455.1, WP_034616834.1, WP_034616944.1, WP_034613697.1, WP_034616683.1, WP_034612560.1, WP_034616600.1, WP_034617463.1, WP_034616780.1, WP_052122325.1, WP_034612653.1, WP_034614628.1, WP_034614956.1, WP_034615456.1, WP_052122407.1, WP_084589922.1, WP_034613468.1, WP_034614999.1, WP_034617590.1, WP_034617936.1, WP_052122483.1, WP_034617939.1